Organism: Paramecium tetraurelia. Proteins placed by automatic annotation (unreviewed entries).

Member: very-long-chain (3R)-3-hydroxyacyl-CoA dehydratase (EC 4.2.1.134). Genes: GSPATT00009568001 (A0CR37)
  a very-long-chain (3R)-3-hydroxyacyl-CoA = a very-long-chain (2E)-enoyl-CoA + H2O [RHEA:45812]

Pathway: fatty acid biosynthesis (lipid metabolism) in Paramecium tetraurelia.
